Glycerophospholipid metabolism - Prauserella marina
KEGG pathway pmad00564
Organism: Prauserella marina (Prokaryotes > Bacteria > Actinomycetota > Prauserella)
Projected from a reference pathway through KEGG orthologs, so not all of it need apply to this organism.
Class: Metabolism > Lipid metabolism

## Phosphatidylcholine (PC) biosynthesis, PE => PC (module M00091, complete in this genome)
Step 1: Phosphatidylethanolamine => Phosphatidyl-N-methylethanolamine. S-Adenosyl-L-methionine + Phosphatidylethanolamine <=> S-Adenosyl-L-homocysteine + Phosphatidyl-N-methylethanolamine (R02056, EC 2.1.1.17). Catalysed by phosphatidylethanolamine/phosphatidyl-N-methylethanolamine N-methyltransferase: BAY61_15510.
Step 2: Phosphatidyl-N-methylethanolamine => Phosphatidyl-N-dimethylethanolamine. S-Adenosyl-L-methionine + Phosphatidyl-N-methylethanolamine <=> S-Adenosyl-L-homocysteine + Phosphatidyl-N-dimethylethanolamine (R03424, EC 2.1.1.71). Catalysed by phosphatidylethanolamine/phosphatidyl-N-methylethanolamine N-methyltransferase: BAY61_15510.
Step 3: Phosphatidyl-N-dimethylethanolamine => Phosphatidylcholine. S-Adenosyl-L-methionine + Phosphatidyl-N-dimethylethanolamine <=> S-Adenosyl-L-homocysteine + Phosphatidylcholine (R01320, EC 2.1.1.71). Catalysed by phosphatidylethanolamine/phosphatidyl-N-methylethanolamine N-methyltransferase: BAY61_15510.

## Phosphatidylethanolamine (PE) biosynthesis, PA => PS => PE (module M00093, complete in this genome)
Step 1: Phosphatidate => CDP-diacylglycerol. CTP + Phosphatidate <=> Diphosphate + CDP-diacylglycerol (R01799, EC 2.7.7.41). Catalysed by phosphatidate cytidylyltransferase: BAY61_07065.
Step 2: CDP-diacylglycerol => Phosphatidylserine. CDP-diacylglycerol + L-Serine <=> CMP + Phosphatidylserine (R01800, EC 2.7.8.8). Catalysed by CDP-diacylglycerol---serine O-phosphatidyltransferase: BAY61_28220.
Step 3: Phosphatidylserine => Phosphatidylethanolamine. Phosphatidylserine <=> Phosphatidylethanolamine + CO2 (R02055, EC 4.1.1.65). Catalysed by phosphatidylserine decarboxylase: BAY61_28215.

## Further reactions
1,2-Diacyl-sn-glycerol => Phosphatidate. ATP + 1,2-Diacyl-sn-glycerol <=> ADP + Phosphatidate (R02240, EC 2.7.1.107). Catalysed by diacylglycerol kinase (ATP): BAY61_16855.
sn-Glycero-3-phosphocholine => sn-Glycerol 3-phosphate + Choline. sn-Glycero-3-phosphocholine + H2O <=> Choline + sn-Glycerol 3-phosphate (R01030, EC 3.1.4.46). Catalysed by glycerophosphoryl diester phosphodiesterase: BAY61_15695, BAY61_22570, BAY61_28370, BAY61_30685, BAY61_31245.
sn-Glycerol 3-phosphate <=> Glycerone phosphate. sn-Glycerol 3-phosphate + NAD+ <=> Glycerone phosphate + NADH + H+ (R00842, EC 1.1.1.94). Catalysed by glycerol-3-phosphate dehydrogenase (NAD(P)+): BAY61_06425.
1-Acyl-sn-glycerol 3-phosphate => Phosphatidate. Phosphatidate + CoA <=> 1-Acyl-sn-glycerol 3-phosphate + Acyl-CoA (R02241, EC 2.3.1.51). Catalysed by 1-acyl-sn-glycerol-3-phosphate acyltransferase: BAY61_04045, BAY61_10725, BAY61_21125.
sn-Glycerol 3-phosphate <=> Glycerone phosphate. sn-Glycerol 3-phosphate + NADP+ <=> Glycerone phosphate + NADPH + H+ (R00844, EC 1.1.1.94). Catalysed by glycerol-3-phosphate dehydrogenase (NAD(P)+): BAY61_06425.
sn-Glycerol 3-phosphate <=> Glycerone phosphate. sn-Glycerol 3-phosphate + FAD <=> Glycerone phosphate + FADH2 (R00848, EC 1.1.5.3). Catalysed by glycerol-3-phosphate dehydrogenase: BAY61_03680, BAY61_27720.
sn-Glycero-3-phosphoethanolamine => Ethanolamine + sn-Glycerol 3-phosphate. sn-Glycero-3-phosphoethanolamine + H2O <=> Ethanolamine + sn-Glycerol 3-phosphate (R01470, EC 3.1.4.46). Catalysed by glycerophosphoryl diester phosphodiesterase: BAY61_15695, BAY61_22570, BAY61_28370, BAY61_30685, BAY61_31245.
CDP-diacylglycerol => Phosphatidylglycerophosphate. CDP-diacylglycerol + sn-Glycerol 3-phosphate <=> CMP + Phosphatidylglycerophosphate (R01801, EC 2.7.8.5). Catalysed by CDP-diacylglycerol---glycerol-3-phosphate 3-phosphatidyltransferase: BAY61_10560.
CDP-diacylglycerol + Phosphatidylglycerol => Cardiolipin. Phosphatidylglycerol + CDP-diacylglycerol <=> Cardiolipin + CMP (R02030, EC 2.7.8.41). Catalysed by cardiolipin synthase (CMP-forming): BAY61_17275.

## Modules complete in this genome
Phosphatidylcholine (PC) biosynthesis, PE => PC (M00091)
Phosphatidylethanolamine (PE) biosynthesis, PA => PS => PE (M00093)
